Lipid metabolism > lipid degradation > fatty acid degradation > glyoxylate cycle > peroxisomal NAD-dependent malate dehydrogenase
Avicennia marina, MapMan bin assignment (PLAZA 5.0)

Identifier: 5.7.3.6.5
Parent bin: Lipid metabolism > lipid degradation > fatty acid degradation > glyoxylate cycle

Genes assigned to this bin (2):
- MSTRG.23642
- MSTRG.27779
